A KEGG organism pathway
Organism: Streptomyces nojiriensis (Prokaryotes > Bacteria > Actinomycetota > Streptomyces)
Derived from the reference map by orthology, which does not show that the pathway is active here.
Only part of this genome's gene assignments is listed here.

## Reaction sequence 1 (genes listed for only part of it)
(1) Pyruvate => (R)-2-Methylmalate. Reaction R07399.
(2) (R)-2-Methylmalate <=> 2-Methylmaleate. (R)-2-Methylmalate <=> 2-Methylmaleate + H2O (R03896, EC 4.2.1.35). Catalysed by 3-isopropylmalate/(R)-2-methylmalate dehydratase large subunit: leuC (JYK04_05956); 3-isopropylmalate/(R)-2-methylmalate dehydratase small subunit: leuD (JYK04_05957).
(3) 2-Methylmaleate <=> D-erythro-3-Methylmalate. 2-Methylmaleate + H2O <=> D-erythro-3-Methylmalate (R03898, EC 4.2.1.35). Catalysed by 3-isopropylmalate/(R)-2-methylmalate dehydratase large subunit: leuC; 3-isopropylmalate/(R)-2-methylmalate dehydratase small subunit: leuD.
(4) D-erythro-3-Methylmalate <=> 2-Oxobutanoate. 2-Oxobutanoate + CO2 + NADH + H+ <=> D-erythro-3-Methylmalate + NAD+ (R00994, EC 1.1.1.85). Catalysed by 3-isopropylmalate dehydrogenase: leuB (JYK04_05923).

## Further reactions
- Pyruvate => (S)-2-Acetolactate. (S)-2-Acetolactate + CO2 <=> 2 Pyruvate (R00226, EC 2.2.1.6). Catalysed by acetolactate synthase I/II/III large subunit: ilvB (JYK04_03378), ilvB1 (JYK04_05905); acetolactate synthase I/III small subunit: ilvH (JYK04_05906).
- Itaconate <=> Itaconyl-CoA. ATP + Itaconate + CoA <=> ADP + Orthophosphate + Itaconyl-CoA (R02404, EC 6.2.1.5). Catalysed by succinyl-CoA synthetase alpha subunit: sucD (JYK04_05204); succinyl-CoA synthetase beta subunit: sucC (JYK04_05203).
- Itaconyl-CoA <=> Itaconate. Succinyl-CoA + Itaconate <=> Succinate + Itaconyl-CoA (R02407, EC 2.8.3.-). Catalysed by itaconate CoA-transferase: yfdE_1 (JYK04_02381).
- (S)-2-Methylmalate <=> (3S)-Citramalyl-CoA. Succinyl-CoA + (S)-2-Methylmalate <=> Succinate + (3S)-Citramalyl-CoA (R03154, EC 2.8.3.22). Catalysed by itaconate CoA-transferase: yfdE_1.

Name of this pathway: C5-Branched dibasic acid metabolism - Streptomyces nojiriensis
KEGG pathway snf00660
Class: Metabolism > Carbohydrate metabolism
